Organism: Ureibacillus acetophenoni. Proteins placed by automatic annotation (unreviewed entries).

Member: anhydro-N-acetylmuramic acid kinase (EC 2.7.1.170). Genes: anmK (SAMN05877842_10327, A0A285U979)
  1,6-anhydro-N-acetyl-beta-muramate + ATP + H2O = N-acetyl-D-muramate 6-phosphate + ADP + H(+) [RHEA:24952]

Pathway: 1,6-anhydro-N-acetylmuramate degradation (amino-sugar metabolism) in Ureibacillus acetophenoni.
